# Homologous recombination - Candidatus Nitrospira kreftii
KEGG pathway nkf03440
Organism: Candidatus Nitrospira kreftii (Prokaryotes > Bacteria > Nitrospirota > Nitrospira)
Genes are placed on KEGG's reference pathway by orthology. The organism may not use every step.
Class: Genetic Information Processing > Replication and repair

Genes
* Nkreftii_001123: Single-stranded-DNA-specific exonuclease RecJ [K07462; EC 3.1.-.-]
* Nkreftii_000943: Single-stranded DNA-binding protein [K03111]
* Nkreftii_001360: DNA repair protein RecO [K03584]
* Nkreftii_004130: gap repair protein [K06187]
* Nkreftii_002082: recombinase RecA [K03553]
* Nkreftii_000801: DNA polymerase I [K02335; EC 2.7.7.7]
* Nkreftii_003582: Holliday junction ATP-dependent DNA helicase RuvA [K03550]
* Nkreftii_003580: ATP-dependent DNA helicase, component of RuvABC resolvasome [K03551; EC 5.6.2.4]
* Nkreftii_001021: ATP-dependent DNA helicase RecG [K03655; EC 5.6.2.4]
* Nkreftii_000940: DNA-directed DNA polymerase [K02337; EC 2.7.7.7]
* Nkreftii_001938: DNA polymerase III alpha subunit [K02337; EC 2.7.7.7]
* Nkreftii_000002: Beta sliding clamp [K02338; EC 2.7.7.7]
* Nkreftii_004128: DNA polymerase III subunit gamma/tau [K02343; EC 2.7.7.7]
* Nkreftii_000482: putative DNA polymerase III, delta subunit [K02340; EC 2.7.7.7]
* Nkreftii_001345: DNA polymerase III, delta' subunit [K02341; EC 2.7.7.7]
* Nkreftii_004104: putative primosomal protein N' [K04066; EC 5.6.2.4]
